# Solute transport > channels > CorA family > metal cation transporter (CorA)

Organism: Zostera marina
Source: MapMan bin assignment (PLAZA 5.0)

Genes assigned to this bin (2):
- Zosma01g01030
- Zosma06g17730

Identifier: 24.3.3.2
Parent bin: Solute transport > channels > CorA family
